Phosphatidylinositol phosphate biosynthesis in Leptonychotes weddellii

Class: Phospholipid metabolism. Proteins placed by automatic annotation (unreviewed entries).

Member: phosphatidylinositol-4,5-bisphosphate 3-kinase (EC 2.7.1.153). Genes: PIK3CG (A0A7F8QNG1), PIK3CB (A0A7F8QUZ4), PIK3CD (A0A7F8RVY7)
  a 1,2-diacyl-sn-glycero-3-phospho-(1D-myo-inositol-4,5-bisphosphate) + ATP = a 1,2-diacyl-sn-glycero-3-phospho-(1D-myo-inositol-3,4,5-trisphosphate) + ADP + H(+) [RHEA:21292]
Member: phosphatidylinositol-4,5-bisphosphate 3-kinase (EC 2.7.1.153); phosphatidylinositol 3-kinase (EC 2.7.1.137). Genes: PIK3CD (A0A2U3YPT2)
  a 1,2-diacyl-sn-glycero-3-phospho-(1D-myo-inositol-4,5-bisphosphate) + ATP = a 1,2-diacyl-sn-glycero-3-phospho-(1D-myo-inositol-3,4,5-trisphosphate) + ADP + H(+) [RHEA:21292]
  a 1,2-diacyl-sn-glycero-3-phospho-(1D-myo-inositol) + ATP = a 1,2-diacyl-sn-glycero-3-phospho-(1D-myo-inositol-3-phosphate) + ADP + H(+) [RHEA:12709]
  1-octadecanoyl-2-(5Z,8Z,11Z,14Z)-eicosatetraenoyl-sn-glycero-3-phospho-1D-myo-inositol 4,5-bisphosphate + ATP = 1-octadecanoyl-2-(5Z,8Z,11Z,14Z-eicosatetraenoyl)-sn-glycero-3-phospho-(1D-myo-inositol 3,4,5-triphosphate) + ADP + H(+) [RHEA:43396]
Member: phosphatidylinositol-4,5-bisphosphate 3-kinase (EC 2.7.1.153); non-specific serine/threonine protein kinase (EC 2.7.11.1); phosphatidylinositol 3-kinase (EC 2.7.1.137); phosphatidylinositol-4-phosphate 3-kinase (EC 2.7.1.154). Genes: PIK3CG (A0A7F8QR29)
  a 1,2-diacyl-sn-glycero-3-phospho-(1D-myo-inositol-4,5-bisphosphate) + ATP = a 1,2-diacyl-sn-glycero-3-phospho-(1D-myo-inositol-3,4,5-trisphosphate) + ADP + H(+) [RHEA:21292]
  L-seryl-[protein] + ATP = O-phospho-L-seryl-[protein] + ADP + H(+) [RHEA:17989]
  a 1,2-diacyl-sn-glycero-3-phospho-(1D-myo-inositol) + ATP = a 1,2-diacyl-sn-glycero-3-phospho-(1D-myo-inositol-3-phosphate) + ADP + H(+) [RHEA:12709]
  a 1,2-diacyl-sn-glycero-3-phospho-(1D-myo-inositol 4-phosphate) + ATP = a 1,2-diacyl-sn-glycero-3-phospho-(1D-myo-inositol-3,4-bisphosphate) + ADP + H(+) [RHEA:18373]
Member: phosphatidylinositol-4,5-bisphosphate 3-kinase (EC 2.7.1.153); non-specific serine/threonine protein kinase (EC 2.7.11.1); phosphatidylinositol 3-kinase (EC 2.7.1.137). Genes: PIK3CA (A0A2U3YQH7)
  a 1,2-diacyl-sn-glycero-3-phospho-(1D-myo-inositol-4,5-bisphosphate) + ATP = a 1,2-diacyl-sn-glycero-3-phospho-(1D-myo-inositol-3,4,5-trisphosphate) + ADP + H(+) [RHEA:21292]
  L-seryl-[protein] + ATP = O-phospho-L-seryl-[protein] + ADP + H(+) [RHEA:17989]
  a 1,2-diacyl-sn-glycero-3-phospho-(1D-myo-inositol) + ATP = a 1,2-diacyl-sn-glycero-3-phospho-(1D-myo-inositol-3-phosphate) + ADP + H(+) [RHEA:12709]
  1-octadecanoyl-2-(5Z,8Z,11Z,14Z)-eicosatetraenoyl-sn-glycero-3-phospho-1D-myo-inositol 4,5-bisphosphate + ATP = 1-octadecanoyl-2-(5Z,8Z,11Z,14Z-eicosatetraenoyl)-sn-glycero-3-phospho-(1D-myo-inositol 3,4,5-triphosphate) + ADP + H(+) [RHEA:43396]
  1,2-dioctanoyl-sn-glycero-3-phospho-(1D-myo-inositol-4,5-bisphosphate) + ATP = 1,2-dioctanoyl-sn-glycero-3-phospho-(1D-myo-inositol-3,4,5-trisphosphate) + ADP + H(+) [RHEA:55632]
